Organism: Digitaria exilis
Source: MapMan bin assignment (PLAZA 5.0)

Genes assigned to this bin (2):
- Dexi6B01G0019310
- Dexi6A01G0020290

MapMan bin: Carbohydrate metabolism > sorbitol metabolism > sorbitol dehydrogenase
Identifier: 3.5.2
Parent bin: Carbohydrate metabolism > sorbitol metabolism
